Glucocorticoid receptor pathway
Gallus gallus pathway, WikiPathways WP2880
This pathway was inferred from Homo sapiens pathway WP2880.gpml (WP2880_r141771) with a 84.0% conversion rate.
Classified as: glucocorticoid signaling pathway; signaling pathway

The glucocorticoid receptor (GR, a.k.a. NR3C1) is a nuclear receptor that is activated upon binding of cortisol or glucocorticoids. It mainly regulates gene expression of several groups of genes in two ways. It can stimulate anti-inflammatory genes, or inhibit the transcription of pro-inflammatory genes.

How the pathway is wired (the order is not curated; it follows the arrows of the diagram):
1. GR ligand -> NR3C1:HSP90AA1:PTGES3 complex
2. NR3C1:HSP90AA1:PTGES3 complex -> NR3C1:Ligand complex + (HSP90AA1, PTGES3)
3. NR3C1:Ligand complex -> 2xNR3C1:2xLigand complex
4. 2xNR3C1:2xLigand complex -| NFKB2 [nucleus]
5. 2xNR3C1:2xLigand complex -| JUN [nucleus]
6. 2xNR3C1:2xLigand complex -> nGRE (2xNR3C1:2xLigand complex)
7. 2xNR3C1:2xLigand complex -> GRE (2xNR3C1:2xLigand complex)
8. nGRE [nucleus] is linked to Genes [nucleus]
9. GRE [nucleus] is linked to Genes [nucleus]

Also drawn, without a connecting line: (EDN2, RGS2, CDC42EP3, FGD4, EPB41L4B, PPP1R14C, TGFBR3, ANKRD1, SEC14L1, DNER, CPEB4, AKAP13, POU3F1); (CCL20, ALOX5AP, TSC22D4, THBD); (MGAM, ANGPTL4, ETNK2, B3GNT5); (BHLHE40, ARL5B, CXCR7, ENC1, ZIC2, PLK2); (SPINK13, PRRG4, GPR115, GPR153, LRRC8A, SRGN, DNAJC15, ABHD2, CAVIN2, TNS4); (SERTAD2, CUL1, FGFBP1, SERPINB9); (SLC26A2, SCNN1A, SLC19A2, STOM, MT1IP); (NAV3, AMIGO2, KTN1, FABP9); (NR1I3, NR1I2, RXRA); (IL11, CCL2, PTGS2, PDE4B); (SNAI2, BIRC3, SPRY1, GADD45B, CDKN1C, TNFAIP3, MFGE8, S100P)

Members (63): JUN, NR3C1, NFKB2, HSP90AA1, PTGES3, BHLHE40, NAV3, IL11, AMIGO2, SERTAD2, ARL5B, CXCR7, CUL1, FGFBP1, KTN1, ENC1, PTGS2, ZIC2, FABP9, PDE4B, PLK2, CCL20, EDN2, MGAM, RGS2, ALOX5AP, TSC22D4, CDC42EP3, SNAI2, BIRC3, SPRY1, GADD45B, PRRG4, FGD4, SLC26A2, EPB41L4B, PPP1R14C, GPR153, TGFBR3, ANGPTL4, LRRC8A, ANKRD1, THBD, CDKN1C, SCNN1A, SLC19A2, TNFAIP3, SRGN, STOM, SEC14L1, DNAJC15, DNER, MFGE8, ABHD2, CPEB4, CAVIN2, ETNK2, B3GNT5, AKAP13, POU3F1, TNS4, NR1I3, RXRA

Compounds: GR ligand, Ligand

Diagram labels: TATA box; GR inhibitory target genes; GR stimulatory target genes; Growth and apoptosis; Other; Signal transduction; Inflammation; Nuclear receptors; Metabolism; Transport
Notes on components:
- JUN: jun proto-oncogene
- NR3C1: nuclear receptor subfamily 3, group C, member 1 (glucocorticoid receptor)
- NFKB2: nuclear factor of kappa light polypeptide gene enhancer in B-cells 2 (p49/p100)
- HSP90AA1: heat shock protein 90kDa alpha (cytosolic), class A member 1
- PTGES3: prostaglandin E synthase 3 (cytosolic)
- BHLHE40: basic helix-loop-helix family, member e40
- NAV3: neuron navigator 3
- IL11: interleukin 11
- AMIGO2: adhesion molecule with Ig-like domain 2
- SERTAD2: SERTA domain containing 2
- ARL5B: ADP-ribosylation factor-like 5B
- CXCR7: atypical chemokine receptor 3
- FGFBP1: fibroblast growth factor binding protein 1
- KTN1: kinectin 1 (kinesin receptor)
- SERPINB9: serpin peptidase inhibitor, clade B (ovalbumin), member 9
- CCL2: chemokine (C-C motif) ligand 2
- ENC1: ectodermal-neural cortex 1 (with BTB domain)
- PTGS2: prostaglandin-endoperoxide synthase 2 (prostaglandin G/H synthase and cyclooxygenase)
- ZIC2: Zic family member 2
- FABP9: peripheral myelin protein 2
- PDE4B: phosphodiesterase 4B, cAMP-specific
- PLK2: polo-like kinase 2
- CCL20: chemokine (C-C motif) ligand 20
- MGAM: maltase-glucoamylase
- RGS2: regulator of G-protein signaling 2
- ALOX5AP: arachidonate 5-lipoxygenase-activating protein
- TSC22D4: TSC22 domain family, member 3
- CDC42EP3: CDC42 effector protein (Rho GTPase binding) 3
- SNAI2: snail family zinc finger 2
- BIRC3: baculoviral IAP repeat containing 3
- SPINK13: serine peptidase inhibitor, Kazal type 13 (putative)
- SPRY1: sprouty homolog 1, antagonist of FGF signaling (Drosophila)
- GADD45B: growth arrest and DNA-damage-inducible, beta
- PRRG4: proline rich Gla (G-carboxyglutamic acid) 4 (transmembrane)
- FGD4: FYVE, RhoGEF and PH domain containing 4
- SLC26A2: solute carrier family 26 (anion exchanger), member 2
- EPB41L4B: erythrocyte membrane protein band 4.1 like 4B
- GPR115: adhesion G protein-coupled receptor F4
- PPP1R14C: protein phosphatase 1, regulatory (inhibitor) subunit 14C
- BIRC3: baculoviral IAP repeat containing 2
- GPR153: G protein-coupled receptor 153
- TGFBR3: transforming growth factor, beta receptor III
- ANGPTL4: angiopoietin-like 4
- LRRC8A: leucine rich repeat containing 8 family, member A
- ANKRD1: ankyrin repeat domain 1 (cardiac muscle)
- THBD: thrombomodulin
- CDKN1C: cyclin-dependent kinase inhibitor 1C (p57, Kip2)
- SCNN1A: sodium channel, non voltage gated 1 alpha subunit
- SLC19A2: solute carrier family 19 (thiamine transporter), member 2
- TNFAIP3: tumor necrosis factor, alpha-induced protein 3
- SEC14L1: SEC14-like 1 (S. cerevisiae)
- DNAJC15: DnaJ (Hsp40) homolog, subfamily C, member 15
- DNER: delta/notch-like EGF repeat containing
- MFGE8: milk fat globule-EGF factor 8 protein
- ABHD2: abhydrolase domain containing 2
- CPEB4: cytoplasmic polyadenylation element binding protein 4
- CAVIN2: serum deprivation response
- MT1IP: metallothionein 1I, pseudogene
- ETNK2: ethanolamine kinase 2
- B3GNT5: UDP-GlcNAc:betaGal beta-1,3-N-acetylglucosaminyltransferase 5
- AKAP13: A kinase (PRKA) anchor protein 13
- POU3F1: POU class 5 homeobox 1
- S100P: S100 calcium binding protein P
- NR1I3: nuclear receptor subfamily 1, group I, member 3
- NR1I2: nuclear receptor subfamily 1, group I, member 2
- RXRA: retinoid X receptor, alpha
Literature for components:
- NR3C1: PMID 12573484
- NR3C1: PMID 12573484, 15541765
- NR1I3: PMID 12573484
- NR1I2: PMID 12573484
- RXRA: PMID 15610735, 11803135, 12573484
References:
- Echchgadda I et al. (2007) The xenobiotic-sensing nuclear receptors pregnane X receptor, constitutive androstane receptor, and orphan nuclear receptor hepatocyte nuclear factor 4alpha in the regulation of human steroid-/bile acid-sulfotransferase. Mol Endocrinol. PMID 17595319
- Mimura J et al. (2003) Functional role of AhR in the expression of toxic effects by TCDD. Biochim Biophys Acta. PMID 12573486
- Haarmann-Stemmann T et al. (2009) Growth factors, cytokines and their receptors as downstream targets of arylhydrocarbon receptor (AhR) signaling pathways. Biochem Pharmacol. PMID 18848820
- Rochette-Egly C et al. (2009) Dynamic and combinatorial control of gene expression by nuclear retinoic acid receptors (RARs). Nucl Recept Signal. PMID 19471584
- Jeon MS et al. (2000) The murine IL-2 promoter contains distal regulatory elements responsive to the Ah receptor, a member of the evolutionarily conserved bHLH-PAS transcription factor family. J Immunol. PMID 11120824
- Nilsson S et al. . PMID 21124311
- Fijten RR et al. (2013) Pathways for ligand activated nuclear receptors to unravel the genomic responses induced by hepatotoxicants. Curr Drug Metab. PMID 24261707
- Handschin C et al. . PMID 15581595
- Maglich JM et al. (2003) Identification of a novel human constitutive androstane receptor (CAR) agonist and its use in the identification of CAR target genes. J Biol Chem. PMID 12611900
- Han S et al. (2009) Mechanism of vitamin D receptor inhibition of cholesterol 7alpha-hydroxylase gene transcription in human hepatocytes. Drug Metab Dispos. PMID 19106115
- Hariparsad N et al. (2009) Identification of pregnane-X receptor target genes and coactivator and corepressor binding to promoter elements in human hepatocytes. Nucleic Acids Res. PMID 19129222
- Hockley SL et al. (2007) AHR- and DNA-damage-mediated gene expression responses induced by benzo(a)pyrene in human cell lines. Chem Res Toxicol. PMID 17944540
- Pavek P et al. (2008) Xenobiotic-induced transcriptional regulation of xenobiotic metabolizing enzymes of the cytochrome P450 superfamily in human extrahepatic tissues. Curr Drug Metab. PMID 18288955
- Weiss C et al. (2008) TCDD deregulates contact inhibition in rat liver oval cells via Ah receptor, JunD and cyclin A. Oncogene. PMID 17952121
- Hashimoto K et al. . PMID 21908933
- Krogsdam AM et al. (2002) Nuclear receptor corepressor-dependent repression of peroxisome-proliferator-activated receptor delta-mediated transactivation. Biochem J. PMID 11903058
- . PMID 15340055
- . PMID 12573484
- Gadaleta RM et al. (2010) Bile acids and their nuclear receptor FXR: Relevance for hepatobiliary and gastrointestinal disease. Biochim Biophys Acta. PMID 20399894
- Bock KW . PMID 21420387
- Rodríguez-Sosa M et al. . PMID 16289099
- Köhle C et al. (2007) Coordinate regulation of Phase I and II xenobiotic metabolisms by the Ah receptor and Nrf2. Biochem Pharmacol. PMID 17266942
- Vezina CM et al. (2004) Subchronic exposure to TCDD, PeCDF, PCB126, and PCB153: effect on hepatic gene expression. Environ Health Perspect. PMID 15598615
- Marchand A et al. (2005) 2,3,7,8-Tetrachlorodibenzo-p-dioxin induces insulin-like growth factor binding protein-1 gene expression and counteracts the negative effect of insulin. Mol Pharmacol. PMID 15496506
- Lindsey S et al. . PMID 21226706
- Drocourt L et al. (2002) Expression of CYP3A4, CYP2B6, and CYP2C9 is regulated by the vitamin D receptor pathway in primary human hepatocytes. J Biol Chem. PMID 11991950
- Xu RX et al. (2004) A structural basis for constitutive activity in the human CAR/RXRalpha heterodimer. Mol Cell. PMID 15610735
- Wang JC et al. . PMID 15501915
- Gao H et al. (2008) Genome-wide identification of estrogen receptor alpha-binding sites in mouse liver. Mol Endocrinol. PMID 17901129
- Le Vee M et al. (2010) Involvement of aryl hydrocarbon receptor in basal and 2,3,7,8-tetrachlorodibenzo-p-dioxin-induced expression of target genes in primary human hepatocytes. Toxicol In Vitro. PMID 20619336
- Sugatani J et al. . PMID 11343253
- Maglich JM et al. (2004) The nuclear receptor CAR is a regulator of thyroid hormone metabolism during caloric restriction. J Biol Chem. PMID 15004031
- Smoak KA et al. (2004) Mechanisms of glucocorticoid receptor signaling during inflammation. Mech Ageing Dev. PMID 15541765
- Pascussi JM et al. (2003) The expression of CYP2B6, CYP2C9 and CYP3A4 genes: a tangle of networks of nuclear and steroid receptors. Biochim Biophys Acta. PMID 12573484
- Timsit YE et al. (2007) CAR and PXR: the xenobiotic-sensing receptors. Steroids. PMID 17284330
- Mandard S et al. (2004) Peroxisome proliferator-activated receptor alpha target genes. Cell Mol Life Sci. PMID 14999402
- Tachibana K et al. . PMID 16197558
- Weiss C et al. (2005) TCDD induces c-jun expression via a novel Ah (dioxin) receptor-mediated p38-MAPK-dependent pathway. Oncogene. PMID 15897893
- Rowlands JC et al. (1997) Aryl hydrocarbon receptor-mediated signal transduction. Crit Rev Toxicol. PMID 9099515
- Willson TM et al. (2002) PXR, CAR and drug metabolism. Nat Rev Drug Discov. PMID 12120277
- Li AC et al. . PMID 15489539
- Echchgadda I et al. (2004) Dehydroepiandrosterone sulfotransferase is a target for transcriptional induction by the vitamin D receptor. Mol Pharmacol. PMID 14978251
- Cai Y et al. (2002) The role of hepatocyte RXR alpha in xenobiotic-sensing nuclear receptor-mediated pathways. Eur J Pharm Sci. PMID 11803135
- Handschin C et al. (2005) Regulatory network of lipid-sensing nuclear receptors: roles for CAR, PXR, LXR, and FXR. Arch Biochem Biophys. PMID 15581595